Protein lipoylation via endogenous pathway in Albimonas pacifica

Class: Protein modification. Proteins placed by automatic annotation (unreviewed entries).

Sub-pathway: protein N(6)-(lipoyl)lysine from octanoyl-[acyl-carrier-protein]
Step 1 of 2: lipoyl(octanoyl) transferase (EC 2.3.1.181). Genes: lipB (SAMN05216258_111188, A0A1I3MP64)
  octanoyl-[ACP] + L-lysyl-[protein] = N(6)-octanoyl-L-lysyl-[protein] + holo-[ACP] + H(+) [RHEA:17665]
Step 2 of 2: lipoyl synthase (EC 2.8.1.8). Genes: lipA (SAMN05216258_110226, A0A1I3LYH2)
  [[Fe-S] cluster scaffold protein carrying a second [4Fe-4S](2+) cluster] + N(6)-octanoyl-L-lysyl-[protein] + 2 oxidized [2Fe-2S]-[ferredoxin] + 2 S-adenosyl-L-methionine + 4 H(+) = [[Fe-S] cluster scaffold protein] + N(6)-[(R)-dihydrolipoyl]-L-lysyl-[protein] + 4 Fe(3+) + 2 hydrogen sulfide + 2 5'-deoxyadenosine + 2 L-methionine + 2 reduced [2Fe-2S]-[ferredoxin] [RHEA:16585]
